Carbohydrates and related molecules in Natronohydrobacter thiooxidans AH01
Subsystem of EMBL GEMs Natronohydrobacter thiooxidans AH01, a genome-scale metabolic model of Natronohydrobacter thiooxidans AH01. It holds 9 reactions and 6 genes.
The model file names no subsystems; reactions are grouped by the subsystem or pathway that their identifiers have in BiGG, VMH, KEGG or MetaCyc, so a group may be only a fragment of its pathway.

1. Aldehyde dehydrogenase  propanal  NAD
   H2O + NAD+ + Propanal -> 2 H+ + NADH + Propionate (n-C3:0)  (cytosol)
   Genes: WP_071799220.1

2. FORAMD, EC 3.5.1.49
   H2O + Formamide -> Formate + Ammonium  (cytosol)
   Genes: WP_071795979.1

3. Galactarate dehydratase, EC 4.2.1.42
   D Galactarate -> H2O + 5 Dehydro 4 deoxy D glucarate  (cytosol)
   Genes: WP_071796666.1

4. 5 dehydro 4 deoxyglucarate aldolase, EC 4.1.2.20
   5 Dehydro 4 deoxy D glucarate -> Pyruvate + 2 Hydroxy 3 oxopropanoate  (cytosol)

5. 2 hydroxy 3 oxopropionate reductase  NAD, EC 1.1.1, 1.1.1.60
   (R)-Glycerate + NAD+ <-> H+ + NADH + 2 Hydroxy 3 oxopropanoate  (cytosol)
   Genes: WP_071799152.1

6. Inositol catabolic reactions  lumped
   ATP + 2-Inosose -> ADP + Dihydroxyacetone phosphate + 2 H+ + Malonate semialdehyde  (cytosol)

7. Methyl cis aconitase
   2-Methylcitrate <-> Methylisocitrate  (cytosol)

8. Maltodextrin glucosidase  dextrin
   2 H2O + Dextrin -> 2 D-Glucose  (cytosol)
   Genes: WP_084657654.1

9. Tartrate decarboxylase, EC 4.1.1.73
   H+ + L-tartrate -> CO2 + (R)-Glycerate  (cytosol)
   Genes: WP_071795206.1